FMN biosynthesis in Clostridium colicanis DSM 13634

Class: Cofactor biosynthesis. Proteins placed by automatic annotation (unreviewed entries).

Sub-pathway: FMN from riboflavin (ATP route)
Step 1 of 1: riboflavin kinase (EC 2.7.1.26); FAD synthase (EC 2.7.7.2). Genes: ribF (CLCOL_05180, A0A151AQM2)
  riboflavin + ATP = FMN + ADP + H(+) [RHEA:14357]
  FMN + ATP + H(+) = FAD + diphosphate [RHEA:17237]
